Organism: Solanum lycopersicum
Source: MapMan bin assignment (PLAZA 5.0)

Genes assigned to this bin (2):
- LOC101248875 (proteasome subunit beta type-7-A)
- LOC101251571 (proteasome subunit beta type-7-A)

MapMan bin: Protein homeostasis > ubiquitin-proteasome system > 26S proteasome > 20S core particle > beta-type components > component beta type-2
Identifier: 19.2.5.1.2.2
Parent bin: Protein homeostasis > ubiquitin-proteasome system > 26S proteasome > 20S core particle > beta-type components
